Organism: Epilithonimonas hungarica. Proteins placed by automatic annotation (unreviewed entries).

Sub-pathway: glutaryl-CoA from L-lysine
Step 6 of 6: dihydrolipoyllysine-residue succinyltransferase (EC 2.3.1.61). Genes: SAMN05421825_3320 (A0A1G7U4V5)
  N(6)-[(R)-dihydrolipoyl]-L-lysyl-[protein] + succinyl-CoA = N(6)-[(R)-S(8)-succinyldihydrolipoyl]-L-lysyl-[protein] + CoA [RHEA:15213]

Pathway: L-lysine degradation via saccharopine pathway (amino-acid degradation) in Epilithonimonas hungarica.
